Protein translocation > mitochondrion > outer mitochondrion membrane SAM insertion system > component SAM/Tob55
Physcomitrium patens, MapMan bin assignment (PLAZA 5.0)

Identifier: 23.2.2.1
Parent bin: Protein translocation > mitochondrion > outer mitochondrion membrane SAM insertion system

Genes assigned to this bin (3):
- LOC112276051 (uncharacterized LOC112276051)
- LOC112276804 (uncharacterized LOC112276804)
- Pp3c10_24660
